Nitrogen metabolism in Dentipellis fragilis

Class: Energy metabolism. Proteins placed by automatic annotation (unreviewed entries).

Member: glutamate synthase (NADH) (EC 1.4.1.14). Genes: EVG20_g3644 (A0A4Y9Z088)
  2 L-glutamate + NAD(+) = L-glutamine + 2-oxoglutarate + NADH + H(+) [RHEA:13753]
